A KEGG organism pathway
Organism: Luteolibacter luteus (Prokaryotes > Bacteria > Verrucomicrobiota > Luteolibacter)
Projected from a reference pathway through KEGG orthologs, so not all of it need apply to this organism.

[Reactions]
* trans-Hexadec-2-enoyl-CoA <=> (S)-3-Hydroxyhexadecanoyl-CoA. (S)-3-Hydroxyhexadecanoyl-CoA <=> trans-Hexadec-2-enoyl-CoA + H2O (R04738, EC 4.2.1.17). Catalysed by 3-hydroxyacyl-CoA dehydrogenase / enoyl-CoA hydratase / 3-hydroxybutyryl-CoA epimerase: HHL09_18725.
* (S)-3-Hydroxyhexadecanoyl-CoA <=> 3-Oxopalmitoyl-CoA. (S)-3-Hydroxyhexadecanoyl-CoA + NAD+ <=> 3-Oxopalmitoyl-CoA + NADH + H+ (R04737, EC 1.1.1.35). Catalysed by 3-hydroxyacyl-CoA dehydrogenase / enoyl-CoA hydratase / 3-hydroxybutyryl-CoA epimerase: HHL09_18725.
* trans-Tetradec-2-enoyl-CoA <=> (S)-3-Hydroxytetradecanoyl-CoA. (S)-3-Hydroxytetradecanoyl-CoA <=> trans-Tetradec-2-enoyl-CoA + H2O (R04740, EC 4.2.1.17). Catalysed by 3-hydroxyacyl-CoA dehydrogenase / enoyl-CoA hydratase / 3-hydroxybutyryl-CoA epimerase: HHL09_18725.
* (S)-3-Hydroxytetradecanoyl-CoA <=> 3-Oxotetradecanoyl-CoA. (S)-3-Hydroxytetradecanoyl-CoA + NAD+ <=> 3-Oxotetradecanoyl-CoA + NADH (R04739, EC 1.1.1.35). Catalysed by 3-hydroxyacyl-CoA dehydrogenase / enoyl-CoA hydratase / 3-hydroxybutyryl-CoA epimerase: HHL09_18725.
* 2-trans-Dodecenoyl-CoA <=> (S)-3-Hydroxydodecanoyl-CoA. (S)-3-Hydroxydodecanoyl-CoA <=> 2-trans-Dodecenoyl-CoA + H2O (R04170, EC 4.2.1.17). Catalysed by 3-hydroxyacyl-CoA dehydrogenase / enoyl-CoA hydratase / 3-hydroxybutyryl-CoA epimerase: HHL09_18725.
* (S)-3-Hydroxydodecanoyl-CoA <=> 3-Oxododecanoyl-CoA. (S)-3-Hydroxydodecanoyl-CoA + NAD+ <=> 3-Oxododecanoyl-CoA + NADH + H+ (R04741, EC 1.1.1.35). Catalysed by 3-hydroxyacyl-CoA dehydrogenase / enoyl-CoA hydratase / 3-hydroxybutyryl-CoA epimerase: HHL09_18725.
* trans-Dec-2-enoyl-CoA <=> (S)-Hydroxydecanoyl-CoA. (S)-Hydroxydecanoyl-CoA <=> trans-Dec-2-enoyl-CoA + H2O (R04744, EC 4.2.1.17). Catalysed by 3-hydroxyacyl-CoA dehydrogenase / enoyl-CoA hydratase / 3-hydroxybutyryl-CoA epimerase: HHL09_18725.
* trans-Oct-2-enoyl-CoA <=> (S)-3-Hydroxyoctanoyl-CoA. (S)-3-Hydroxyoctanoyl-CoA <=> trans-Oct-2-enoyl-CoA + H2O (R04746, EC 4.2.1.17). Catalysed by 3-hydroxyacyl-CoA dehydrogenase / enoyl-CoA hydratase / 3-hydroxybutyryl-CoA epimerase: HHL09_18725.
* (S)-3-Hydroxyoctanoyl-CoA <=> 3-Oxooctanoyl-CoA. (S)-3-Hydroxyoctanoyl-CoA + NAD+ <=> 3-Oxooctanoyl-CoA + NADH + H+ (R04745, EC 1.1.1.35). Catalysed by 3-hydroxyacyl-CoA dehydrogenase / enoyl-CoA hydratase / 3-hydroxybutyryl-CoA epimerase: HHL09_18725.
* trans-Hex-2-enoyl-CoA <=> (S)-Hydroxyhexanoyl-CoA. (S)-Hydroxyhexanoyl-CoA <=> trans-Hex-2-enoyl-CoA + H2O (R04749, EC 4.2.1.17). Catalysed by 3-hydroxyacyl-CoA dehydrogenase / enoyl-CoA hydratase / 3-hydroxybutyryl-CoA epimerase: HHL09_18725.
* (S)-Hydroxyhexanoyl-CoA <=> 3-Oxohexanoyl-CoA. (S)-Hydroxyhexanoyl-CoA + NAD+ <=> 3-Oxohexanoyl-CoA + NADH + H+ (R04748, EC 1.1.1.35). Catalysed by 3-hydroxyacyl-CoA dehydrogenase / enoyl-CoA hydratase / 3-hydroxybutyryl-CoA epimerase: HHL09_18725.
* 3-Oxohexanoyl-CoA <=> Butanoyl-CoA + Acetyl-CoA. Acetyl-CoA + Butanoyl-CoA <=> CoA + 3-Oxohexanoyl-CoA (R01177, EC 2.3.1.9). Catalysed by acetyl-CoA C-acetyltransferase: HHL09_18730.
* Crotonoyl-CoA <=> (S)-3-Hydroxybutanoyl-CoA. (S)-3-Hydroxybutanoyl-CoA <=> Crotonoyl-CoA + H2O (R03026, EC 4.2.1.17). Catalysed by 3-hydroxyacyl-CoA dehydrogenase / enoyl-CoA hydratase / 3-hydroxybutyryl-CoA epimerase: HHL09_18725.
* (S)-3-Hydroxybutanoyl-CoA <=> Acetoacetyl-CoA. (S)-3-Hydroxybutanoyl-CoA + NAD+ <=> Acetoacetyl-CoA + NADH + H+ (R01975, EC 1.1.1.35). Catalysed by 3-hydroxyacyl-CoA dehydrogenase / enoyl-CoA hydratase / 3-hydroxybutyryl-CoA epimerase: HHL09_18725.
* Acetoacetyl-CoA <=> Acetyl-CoA. 2 Acetyl-CoA <=> CoA + Acetoacetyl-CoA (R00238, EC 2.3.1.9). Catalysed by acetyl-CoA C-acetyltransferase: HHL09_18730.
* Hexadecanoic acid <=> Palmitoyl-CoA. ATP + Hexadecanoic acid + CoA <=> AMP + Palmitoyl-CoA + Diphosphate (R01280, EC 6.2.1.3). Catalysed by long-chain-fatty-acid---CoA ligase: HHL09_06475, HHL09_08675, HHL09_16580.
* (S)-3-Hydroxybutanoyl-CoA <=> (R)-3-Hydroxybutanoyl-CoA (R03276, EC 5.1.2.3). Catalysed by 3-hydroxyacyl-CoA dehydrogenase / enoyl-CoA hydratase / 3-hydroxybutyryl-CoA epimerase: HHL09_18725.
* Acyl-carrier protein + Long-chain fatty acid <=> Long-chain acyl-[acyl-carrier protein]. ATP + Long-chain fatty acid + Acyl-carrier protein <=> AMP + Diphosphate + Long-chain acyl-[acyl-carrier protein] (R01406, EC 6.2.1.20). Catalysed by acyl-[acyl-carrier-protein]-phospholipid O-acyltransferase / long-chain-fatty-acid--[acyl-carrier-protein] ligase: HHL09_02845, HHL09_16390.
* Primary alcohol <=> Aldehyde. Primary alcohol + NAD+ <=> Aldehyde + NADH + H+ (R00623, EC 1.1.1.1). Catalysed by alcohol dehydrogenase, propanol-preferring: HHL09_18995.
* Aldehyde <=> Fatty acid. Aldehyde + NAD+ + H2O <=> Fatty acid + NADH + H+ (R00631, EC 1.2.1.3). Catalysed by aldehyde dehydrogenase (NAD+): HHL09_08730.

This pathway is Fatty acid degradation - Luteolibacter luteus.
KEGG pathway luo00071
Class: Metabolism > Lipid metabolism

[Modules complete in this genome]
* beta-Oxidation, acyl-CoA synthesis (M00086)
